A KEGG organism pathway
Organism: Acanthopagrus latus (yellowfin seabream) (Eukaryotes > Animals > Fishes > other Teleostei)
The steps and any description are KEGG's general ones. This genome's genes are matched to them by orthology.

Reaction sequence 1:
1. [Protein]-L-serine => (Xyl)1 (Ser)1. UDP-D-xylose + [Protein]-L-serine <=> UDP + G00154 (R05925, EC 2.4.2.26). Catalysed by protein xylosyltransferase: 119014553, xylt2 (119014738), xylt1 (119028889).
2. (Xyl)1 (Ser)1 => (Gal)1 (Xyl)1 (Ser)1. UDP-D-galactose + G00154 <=> UDP + G00155 (R05926, EC 2.4.1.133). Catalysed by xylosylprotein 4-beta-galactosyltransferase: b4galt7 (119007916).
3. (Gal)1 (Xyl)1 (Ser)1 => (Gal)2 (Xyl)1 (Ser)1. UDP-D-galactose + G00155 <=> UDP + G00156 (R05927, EC 2.4.1.134). Catalysed by galactosylxylosylprotein 3-beta-galactosyltransferase: b3galt6 (119021203).
4. (Gal)2 (Xyl)1 (Ser)1 => (Gal)2 (GlcA)1 (Xyl)1 (Ser)1. UDP-D-glucuronate + G00156 <=> UDP + G00157 (R05928, EC 2.4.1.135). Catalysed by galactosylgalactosylxylosylprotein 3-beta-glucuronosyltransferase 3: b3gat3 (119027139).

Reaction sequence 2:
1. (Gal)2 (GlcA)1 (Xyl)1 (Ser)1 => (Gal)2 (GalNAc)1 (GlcA)1 (Xyl)1 (Ser)1. UDP-N-acetyl-D-galactosamine + G00157 <=> UDP + G00158 (R05929, EC 2.4.1.174). Catalysed by chondroitin sulfate N-acetylgalactosaminyltransferase 1/2: 119019894, csgalnact1a (119030081), csgalnact2 (119033026).
2. (Gal)2 (GalNAc)1 (GlcA)1 (Xyl)1 (Ser)1 => (Gal)2 (GalNAc)1 (GlcA)2 (Xyl)1 (Ser)1. UDP-D-glucuronate + G00158 <=> UDP + G00159 (R05931, EC 2.4.1.226). Catalysed by chondroitin polymerizing factor: chpfa (119026403); chondroitin polymerizing factor 2: chpf2 (119008338); chondroitin sulfate synthase: chsy1 (119018171).
3. (Gal)2 (GalNAc)1 (GlcA)2 (Xyl)1 (Ser)1 => (Gal)2 (GalNAc)2 (GlcA)2 (Xyl)1 (Ser)1. UDP-N-acetyl-D-galactosamine + G00159 <=> UDP + G00160 (R05932, EC 2.4.1.175). Catalysed by chondroitin polymerizing factor: chpfa; chondroitin sulfate synthase: chsy1.

Further reactions:
* Chondroitin <=> Dermatan (R04104, EC 5.1.3.19). Catalysed by chondroitin-glucuronate 5-epimerase: 119008971, dse (119012045).

Other genes on the map:
* 119021973: carbohydrate sulfotransferase 11-like [K01017; EC 2.8.2.5]
* 119022737: carbohydrate sulfotransferase 11-like isoform X1 [K01017; EC 2.8.2.5]
* chst11 (119032794): carbohydrate sulfotransferase 11 isoform X1 [K01017; EC 2.8.2.5]
* 119009606: carbohydrate sulfotransferase 3-like [K01020; EC 2.8.2.17]
* chst3a (119034112): carbohydrate sulfotransferase 3a [K01020; EC 2.8.2.17]
* usta (119013072): dermatan/chondrotin sulfate uronyl 2-O-sulfotransferase UST [K03193; EC 2.8.2.-]
* chst12a (119014640): carbohydrate sulfotransferase 12 [K04742; EC 2.8.2.5]
* 119021619: carbohydrate sulfotransferase 12-like [K04742; EC 2.8.2.5]
* 119027431: carbohydrate sulfotransferase 12-like [K04742; EC 2.8.2.5]
* chst7 (119028260): carbohydrate sulfotransferase 7 [K04743; EC 2.8.2.17]
* chst14 (119028436): carbohydrate sulfotransferase 14 [K08105; EC 2.8.2.35]
* 119009549: carbohydrate sulfotransferase 15-like [K08106; EC 2.8.2.33]
* 119034142: carbohydrate sulfotransferase 15-like [K08106; EC 2.8.2.33]

Name of this pathway: Glycosaminoglycan biosynthesis - chondroitin sulfate / dermatan sulfate - Acanthopagrus latus (yellowfin seabream)
KEGG pathway alat00532
Class: Metabolism > Glycan biosynthesis and metabolism

Glycosaminoglycans (GAGs) are linear polysaccharide chains consisting of repeating disaccharide units and form proteglycans by covalently attaching to their core proteins. Chondroitin sulfate (CS) is a glycosaminoglycan with the disaccharide unit of beta-D-galactosamine (GalNAc) and beta-D-glucuronic acid (GlcA), and often modified with ester-linked sulfate at certain positions. Dermatan sulfate (DS) is a modified form of CS, in which a portion of D-glucuronate residues is epimerized to L-iduronates (IdoA). CS and DS are linked to serine residues in core proteins via a linkage tetrasaccharide formed by the transfer of xylose and three more residues. The assembly process of CS is initiated by transferring GalNAc residue to the linkage tetrasaccharide. The polymerization is catalyzed by bifunctional enzymes (chondroitin synthases) possessing both beta 1,3 glucuronosyltransferase and beta 1,4 N-acetylgalactosaminyltransferase activities. Chondroitin polymerization also requires the action of the chondroitin polymerizing factor. There are various O-sulfation patterns in CS and DS, where 4-O sulfation and 6-O sulfation of GalNAc and 2-O-sulfation of the uronic acids (GlcA / IdoA) are mainly found.

Modules complete in this genome:
* Glycosaminoglycan biosynthesis, linkage tetrasaccharide (M00057)
* Glycosaminoglycan biosynthesis, chondroitin sulfate backbone (M00058)
